# Sulfur relay system - Dyella thiooxydans
KEGG pathway dtx04122
Organism: Dyella thiooxydans (Prokaryotes > Bacteria > other Gammaproteobacteria > Dyella)
Genes are placed on KEGG's reference pathway by orthology. The organism may not use every step.
Class: Genetic Information Processing > Folding, sorting and degradation

Interactions and regulation (reference wiring, genes placed by orthology):
Key: -> activation, -| inhibition, => induced expression, =| repressed expression, --- binding, -+- dissociation, ..> indirect effect, -/- lost interaction, ... state change.
ATSB10_10690 [moaD] --- ATSB10_10680 [moeZR]

Genes:
ATSB10_12220: hypothetical protein [K01011; EC 2.8.1.1, 2.8.1.2]
ATSB10_06540: thiouridylase [K00566; EC 2.8.1.13]
ATSB10_10720: molybdenum cofactor biosynthesis protein MoeA [K03639; EC 4.1.99.22]
ATSB10_10690: molybdopterin-converting factor chain 1 [K03636]
ATSB10_10680: hypothetical protein [K21147; EC 2.7.7.80, 2.7.7.-, 2.8.1.11, 2.8.1.-]
ATSB10_10710: molybdenum cofactor biosynthesis protein MoaC [K03637; EC 4.6.1.17]
